Path2Models BMID000000140800: Arginine and proline metabolism
Organism: Pseudovibrio sp. (strain FO-BEG1)
49 reactions and 49 genes.
The model assigns no subsystems; reactions are grouped by the KEGG pathway of their KEGG reaction, so a group may be only a fragment of its pathway. Arrows are two-way because the pipeline did not curate directions.

reaction | equation | compartment | EC | gene rule | PMID
L-Glutamate:ammonia ligase (ADP-forming) | H(+) + L-glutamine zwitterion + ADP + phosphate <=> NH4(+) + ATP + L-glutamate | intracellular | 6.3.1.2 | PSE_1242 or PSE_3459 or PSE_3658 or PSE_4206 or PSE_p0346 | -
L-glutamate:NAD+ oxidoreductase (deaminating) | H2O + NAD(+) + L-glutamate <=> H(+) + NADH(2-) + NH4(+) + 2-oxoglutarate | intracellular | 1.4.1.2, 1.4.1.3, 1.4.1.4 | PSE_0548 or PSE_4381 or PSE_4789 or PSE_4790 | -
N2-Acetyl-L-ornithine:2-oxoglutarate aminotransferase | 2-oxoglutarate + N(2)-acetyl-L-ornithine zwitterion <=> 2-acetamido-5-oxopentanoate + L-glutamate | intracellular | 2.6.1.11 | PSE_1696 | -
N-acetyl-L-glutamate-5-semialdehyde:NADP+ 5-oxidoreductase (phosphrylating) | H(+) + N-acetyl-L-gamma-glutamyl phosphate(3-) + NADPH <=> 2-acetamido-5-oxopentanoate + NADP(+) + phosphate | intracellular | 1.2.1.38 | PSE_0547 | -
(S)-1-pyrroline-5-carboxylate:NADP+ oxidoreductase | 2 H2O + (S)-1-pyrroline-5-carboxylate + NADP(+) <=> H(+) + NADPH + L-glutamate | intracellular | 1.5.1.12 | PSE_1303 | -
(S)-1-pyrroline-5-carboxylate:NAD+ oxidoreductase | 2 H2O + (S)-1-pyrroline-5-carboxylate + NAD(+) <=> H(+) + NADH(2-) + L-glutamate | intracellular | 1.5.1.-, 1.5.1.12 | PSE_1303 | -
acetyl-CoA:L-glutamate N-acetyltransferase | H(+) + CoA + N-acetyl-L-glutamate(2-) <=> acetyl-CoA(4-) + L-glutamate | intracellular | 2.1.4.1, 2.3.1.1 | PSE_0022 | -
N2-Acetyl-L-ornithine:L-glutamate N-acetyltransferase | L-ornithinium(1+) + N-acetyl-L-glutamate(2-) <=> N(2)-acetyl-L-ornithine zwitterion + L-glutamate | intracellular | 2.3.1.35 | PSE_0022 or PSE_2517 | -
N2-Acetyl-L-ornithine amidohydrolase | H2O + N(2)-acetyl-L-ornithine zwitterion <=> L-ornithinium(1+) + acetate | intracellular | 3.5.1.14, 3.5.1.16 | PSE_2517 or PSE_0022 | -
Carbamoyl-phosphate:L-ornithine carbamoyltransferase | H(+) + L-citrulline zwitterion + phosphate <=> L-ornithinium(1+) + carbamoyl phosphate(2-) | intracellular | 2.1.3.3 | PSE_1308 | -
L-Arginine amidinohydrolase | H2O + L-argininium(1+) <=> L-ornithinium(1+) + urea | intracellular | 3.5.3.1 | PSE_0778 | -
L-ornithine ammonia-lyase (cyclizing; L-proline-forming) | L-ornithinium(1+) <=> L-proline + NH4(+) | intracellular | 4.3.1.12 | PSE_0666 or PSE_2943 or PSE_3373 | -
Urea amidohydrolase | 2 H(+) + urea + H2O <=> CO(2) + 2 NH4(+) | intracellular | 3.5.1.5 | PSE_2969 or PSE_2970 or PSE_2971 | -
ATP:carbamate phosphotransferase | 2 H(+) + carbamoyl phosphate(2-) + ADP <=> CO(2) + NH4(+) + ATP | intracellular | 2.7.2.2 | PSE_1307 | -
L-arginine carboxy-lyase (agmatine-forming) | H(+) + L-argininium(1+) <=> CO(2) + agmatinium(2+) | intracellular | 4.1.1.19 | PSE_3135 | -
Agmatine amidinohydrolase | H2O + agmatinium(2+) <=> urea + putrescine | intracellular | 3.5.3.11 | PSE_2949 or PSE_3138 or PSE_3657 | -
putrescine:pyruvate aminotransferase | putrescine + pyruvate <=> L-alanine zwitterion + 4-ammoniobutanal | intracellular | 2.6.1.- | PSE_3651 | -
carboxyspermidine carboxy-lyase (spermidine-forming) | H(+) + carboxyspermidine <=> spermidine(3+) + CO(2) | intracellular | 4.1.1.-, 4.1.1.96 | PSE_3137 | -
carboxynorspermidine carboxy-lyase (norspermidine-forming) | H(+) + carboxynorspermidine <=> CO(2) + bis(3-azaniumylpropyl)azanium | intracellular | 4.1.1.-, 4.1.1.96 | PSE_3137 | -
Carbon-dioxide:ammonia ligase (ADP-forming,carbamate-phosphorylating) | 3 H(+) + carbamoyl phosphate(2-) + 2 ADP + phosphate <=> CO(2) + NH4(+) + H2O + 2 ATP | intracellular | 6.3.4.16 | PSE_1307 | -
4-Guanidinobutanamide amidohydrolase | H2O + 4-guanidiniumylbutanamide(1+) <=> 4-guanidinobutanoic acid zwitterion + NH4(+) | intracellular | 3.5.1.4 | PSE_2804 or PSE_3327 | -
R07415 | gamma-L-glutamylputrescinium(1+) + H2O + dioxygen <=> gamma-glutamyl-gamma-aminobutyraldehyde + NH4(+) + hydrogen peroxide | intracellular | 1.4.3.- | PSE_1405 | -
L-Arginine iminohydrolase | H2O + L-argininium(1+) <=> NH4(+) + L-citrulline zwitterion | intracellular | 3.5.3.15, 3.5.3.6 | PSE_1309 | -
L-Citrulline:L-aspartate ligase (AMP-forming) | H(+) + diphosphate(3-) + AMP + (N(omega)-L-arginino)succinate(1-) <=> L-citrulline zwitterion + ATP + L-aspartate(1-) | intracellular | 6.3.4.5 | PSE_0153 | -
N-acetyl-L-citrulline amidohydrolase | H2O + N-acetyl-L-citrullinate <=> L-citrulline zwitterion + acetate | intracellular | 3.5.1.16, 3.5.1.- | PSE_2517 | -
L-Arginine,NADPH:oxygen oxidoreductase (nitric-oxide-forming) | 4 H2O + 2 L-citrulline zwitterion + 2 nitric oxide + 3 NADP(+) <=> H(+) + 4 dioxygen + 3 NADPH + 2 L-argininium(1+) | intracellular | 1.14.13.165, 1.14.13.39 | PSE_1309 | -
2-(Nomega-L-arginino)succinate arginine-lyase (fumarate-forming) | L-argininium(1+) + fumarate(2-) <=> (N(omega)-L-arginino)succinate(1-) | intracellular | 4.3.2.1 | PSE_0256 or PSE_3643 | -
Creatinine iminohydrolase | H(+) + creatinine + H2O <=> NH4(+) + N-methylhydantoin | intracellular | 3.5.4.1, 3.5.4.21 | PSE_0768 | -
L-Glutamine amidohydrolase | H2O + L-glutamine zwitterion <=> NH4(+) + L-glutamate | intracellular | 1.4.1.13, 1.4.7.1, 3.5.1.2, 3.5.1.38, 4.3.3.6, 6.3.5.4, 6.3.5.5 | PSE_1242 or PSE_3459 or PSE_3658 or PSE_4206 or PSE_p0346 | -
L-erythro-4-hydroxyglutamate:2-oxoglutarate aminotransferase | 2-oxoglutarate + 4-hydroxy-L-glutamate(1-) <=> L-glutamate + D-4-hydroxy-2-oxoglutarate | intracellular | 2.6.1.1, 2.6.1.23 | PSE_4381 or PSE_3272 | -
D-Aspartate:2-oxoglutarate aminotransferase | 4-hydroxy-L-glutamate(1-) + oxaloacetate <=> D-4-hydroxy-2-oxoglutarate + D-aspartate(1-) | intracellular | 2.6.1.21 | PSE_3272 or PSE_4381 | -
D-4-Hydroxy-2-oxoglutarate glyoxylate-lyase | pyruvate + glyoxylate <=> D-4-hydroxy-2-oxoglutarate | intracellular | 4.1.1.3, 4.1.2.14, 4.1.3.16 | PSE_3907 or PSE_4147 | -
L-Glutamate 5-semialdehyde:NAD+ oxidoreductase | H2O + L-glutamic 5-semialdehyde zwitterion + NAD(+) <=> 2 H(+) + NADH(2-) + L-glutamate | intracellular | 1.5.1.12 | PSE_1303 | -
ATP:L-glutamate 5-phosphotransferase | ATP + L-glutamate <=> L-gamma-glutamyl phosphate(2-) + ADP | intracellular | 2.7.2.11 | PSE_0716 | -
L-glutamate-5-semialdehyde:NADP+ 5-oxidoreductase (phosphorylating) | H(+) + L-gamma-glutamyl phosphate(2-) + NADPH <=> L-glutamic 5-semialdehyde zwitterion + NADP(+) + phosphate | intracellular | 1.2.1.41 | PSE_0715 | -
L-Proline:NADP+ 5-oxidoreductase | 2 H(+) + (S)-1-pyrroline-5-carboxylate + NADPH <=> L-proline + NADP(+) | intracellular | 1.5.1.2 | PSE_4428 or PSE_p0004 or PSE_1303 | -
trans-4-Hydroxy-L-proline:NADP+ 5-oxidoreductase | H(+) + H(+) + NADPH + 1-pyrroline-3-hydroxy-5-carboxylate <=> NADP(+) + trans-4-hydroxy-L-proline zwitterion | intracellular | 1.5.1.12, 1.5.1.2 | PSE_4428 or PSE_p0004 | -
trans-4-Hydroxy-L-proline:NAD+ 5-oxidoreductase | H(+) + H(+) + NADH(2-) + 1-pyrroline-3-hydroxy-5-carboxylate <=> NAD(+) + trans-4-hydroxy-L-proline zwitterion | intracellular | 1.5.1.12, 1.5.1.2 | PSE_4428 or PSE_p0004 | -
trans-4-Hydroxy-L-proline 2-epimerase | cis-4-hydroxy-D-proline zwitterion <=> trans-4-hydroxy-L-proline zwitterion | intracellular | 5.1.1.8 | PSE_4633 | -
trans-4-Hydroxy-L-proline:(acceptor) oxidoreductase | H(+) + FADH2 + 1-pyrroline-3-hydroxy-5-carboxylate <=> trans-4-hydroxy-L-proline zwitterion + FAD | intracellular | 1.5.-.-, 1.5.1.12, 1.5.99.8 | PSE_4428 or PSE_p0004 | -
L-Proline:NAD+ 5-oxidoreductase | H(+) + H(+) + NADH(2-) + (S)-1-pyrroline-5-carboxylate <=> L-proline + NAD(+) | intracellular | 1.5.1.2, 1.5.99.8 | PSE_4428 or PSE_p0004 or PSE_1303 | -
L-1-Pyrroline-3-hydroxy-5-carboxylate:NAD+ oxidoreductase | 2 H2O + NAD(+) + 1-pyrroline-3-hydroxy-5-carboxylate <=> H(+) + NADH(2-) + 4-hydroxy-L-glutamate(1-) | intracellular | 1.5.1.-, 1.5.1.12 | PSE_1303 | -
L-1-Pyrroline-3-hydroxy-5-carboxylate:NADP+ oxidoreductase | 2 H2O + NADP(+) + 1-pyrroline-3-hydroxy-5-carboxylate <=> H(+) + 4-hydroxy-L-glutamate(1-) + NADPH | intracellular | 1.5.1.12 | PSE_1303 | -
L-erythro-4-Hydroxyglutamate:NAD+ oxidoreductase | H2O + L-4-hydroxyglutamate semialdehyde + NAD(+) <=> 2 H(+) + NADH(2-) + 4-hydroxy-L-glutamate(1-) | intracellular | 1.5.1.12, 1.5.99.8 | PSE_1303 | -
L-proline:(acceptor) oxidoreductase | H(+) + AH2 + (S)-1-pyrroline-5-carboxylate <=> L-proline + an oxidized electron acceptor | intracellular | 1.5.99.8 | PSE_1303 or PSE_4428 or PSE_p0004 | -
R00135 | H2O + a peptide <=> L-proline + a peptide | intracellular | 3.4.11.5 | PSE_4579 | -
L-Glutamate:NADP+ oxidoreductase (deaminating) | H2O + NADP(+) + L-glutamate <=> H(+) + NH4(+) + 2-oxoglutarate + NADPH | intracellular | 1.4.1.13, 1.4.1.2, 1.4.1.3, 1.4.1.4 | PSE_0548 or PSE_4381 or PSE_4789 or PSE_4790 | -
ATP:N-acetyl-L-glutamate 5-phosphotransferase | ATP + N-acetyl-L-glutamate(2-) <=> N-acetyl-L-gamma-glutamyl phosphate(3-) + ADP | intracellular | 2.7.2.8 | PSE_1095 | -
Creatinine amidohydrolase | creatinine + H2O <=> creatine zwitterion | intracellular | 3.5.2.10 | PSE_0887 or PSE_4828 | -